L-leucine degradation in Scyliorhinus torazame

Class: Amino-acid degradation. Proteins placed by automatic annotation (unreviewed entries).

Sub-pathway: (S)-3-hydroxy-3-methylglutaryl-CoA from 3-isovaleryl-CoA
Step 1 of 3: isovaleryl-CoA dehydrogenase (EC 1.3.8.4); short-chain acyl-CoA dehydrogenase (EC 1.3.8.1). Genes: scyTo_0018321 (A0A401PT64)
  3-methylbutanoyl-CoA + oxidized [electron-transfer flavoprotein] + H(+) = 3-methylbut-2-enoyl-CoA + reduced [electron-transfer flavoprotein] [RHEA:12276]
  pentanoyl-CoA + oxidized [electron-transfer flavoprotein] + H(+) = (2E)-pentenoyl-CoA + reduced [electron-transfer flavoprotein] [RHEA:43456]
  hexanoyl-CoA + oxidized [electron-transfer flavoprotein] + H(+) = (2E)-hexenoyl-CoA + reduced [electron-transfer flavoprotein] [RHEA:43464]
  butanoyl-CoA + oxidized [electron-transfer flavoprotein] + H(+) = (2E)-butenoyl-CoA + reduced [electron-transfer flavoprotein] [RHEA:24004]
Step 2 of 3: methylcrotonoyl-CoA carboxylase (EC 6.4.1.4). Genes: scyTo_0009416 (A0A401NLZ6), scyTo_0014764 (A0A401NU83)
  3-methylbut-2-enoyl-CoA + hydrogencarbonate + ATP = 3-methyl-(2E)-glutaconyl-CoA + ADP + phosphate + H(+) [RHEA:13589]
